Fructose and mannose metabolism - Chlamydia trachomatis A2497
KEGG pathway cra00051
Organism: Chlamydia trachomatis A2497 (Prokaryotes > Bacteria > Chlamydiota > Chlamydia)
Projected from a reference pathway through KEGG orthologs, so not all of it need apply to this organism.
Class: Metabolism > Carbohydrate metabolism

Reactions
D-Mannose 6-phosphate <=> D-Mannose 1-phosphate (R01818, EC 5.4.2.8). Catalysed by phosphomannomutase: CTO_0317.
D-Fructose 6-phosphate => D-Fructose 1,6-bisphosphate. ATP + D-Fructose 6-phosphate <=> ADP + D-Fructose 1,6-bisphosphate (R00756, EC 2.7.1.11). Catalysed by 6-phosphofructokinase 1: CTO_0223.
D-Fructose 6-phosphate <=> D-Fructose 1,6-bisphosphate. Diphosphate + D-Fructose 6-phosphate <=> Orthophosphate + D-Fructose 1,6-bisphosphate (R00764, EC 2.7.1.90). Catalysed by diphosphate-dependent phosphofructokinase: CTO_0225.
D-Fructose 1,6-bisphosphate <=> D-Glyceraldehyde 3-phosphate. D-Fructose 1,6-bisphosphate <=> Glycerone phosphate + D-Glyceraldehyde 3-phosphate (R01068, EC 4.1.2.13). Catalysed by fructose-bisphosphate aldolase, class I: CTO_0235.
D-Glyceraldehyde 3-phosphate <=> Glycerone phosphate (R01015, EC 5.3.1.1). Catalysed by triosephosphate isomerase (TIM): CTO_0355.
D-Fructose 1-phosphate <=> Glycerone phosphate + D-Glyceraldehyde (R02568, EC 4.1.2.13). Catalysed by fructose-bisphosphate aldolase, class I: CTO_0235.
